# RNA biosynthesis > transcriptional regulation > bZIP  transcription factor superfamily > TGA transcription factor activity

Organism: Tripterygium wilfordii
Source: MapMan bin assignment (PLAZA 5.0)

RNA biosynthesis > transcriptional regulation > bZIP  transcription factor superfamily > TGA transcription factor activity > transcription factor (TGA) (16):
TWI74G1264 TWI53G1207 TWI77G0532 TWI36G1194 TWI79G0916 TWI77G0684 TWI74G1035 TWI34G0183 TWI74G0132 TWI53G0696 TWI74G1315 TWI79G0165 TWI56G0247 TWI77G0022 TWI79G1095 TWI75G1607

RNA biosynthesis > transcriptional regulation > bZIP  transcription factor superfamily > TGA transcription factor activity > transcriptional co-activator (BOP) (2):
TWI53G0686 TWI74G1515

Identifier: 15.5.4.4
Parent bin: RNA biosynthesis > transcriptional regulation > bZIP  transcription factor superfamily
Child terms with annotated genes: RNA biosynthesis > transcriptional regulation > bZIP  transcription factor superfamily > TGA transcription factor activity > transcription factor (TGA) (16); RNA biosynthesis > transcriptional regulation > bZIP  transcription factor superfamily > TGA transcription factor activity > transcriptional co-activator (BOP) (2)
